Organism: Eucalyptus grandis
Source: MapMan bin assignment (PLAZA 5.0)

Genes assigned to this bin (3):
- LOC104420996 (isoaspartyl peptidase/L-asparaginase 1)
- LOC104421003 (isoaspartyl peptidase/L-asparaginase 1)
- LOC104449297 (probable isoaspartyl peptidase/L-asparaginase 2)

MapMan bin: Amino acid metabolism > biosynthesis > aspartate family > asparagine > L-asparaginase
Identifier: 4.1.2.1.2
Parent bin: Amino acid metabolism > biosynthesis > aspartate family > asparagine
